MapMan bin: Protein modification > glycosylation > N-linked glycosylation
Species: Erigeron canadensis
Database: MapMan bin assignment (PLAZA 5.0)
Identifier: 18.1.1
Parent bin: Protein modification > glycosylation
Child terms with annotated genes: Protein modification > glycosylation > N-linked glycosylation > dolichol-phosphate biosynthesis (6); Protein modification > glycosylation > N-linked glycosylation > DPMS dolichol-phosphate-mannose synthase complex (3); Protein modification > glycosylation > N-linked glycosylation > dolichol-phosphate-glucose synthase (ALG5) (2); Protein modification > glycosylation > N-linked glycosylation > dolichol-phosphate-linked oligosaccharide precursor assembly (15); Protein modification > glycosylation > N-linked glycosylation > oligosaccharyl transferase (OST) complex (12); Protein modification > glycosylation > N-linked glycosylation > complex N-glycan maturation (13); Protein modification > glycosylation > N-linked glycosylation > paucimannosidic N-glycan formation (3)

Protein modification > glycosylation > N-linked glycosylation > dolichol-phosphate biosynthesis (6):
- ECA234G4136
- ECA240G2790
- ECA246G0289
- ECA247G0983
- ECA248G3380
- ECA248G3913

Protein modification > glycosylation > N-linked glycosylation > DPMS dolichol-phosphate-mannose synthase complex (3):
ECA246G0855, ECA248G3406, ECA232G2837

Protein modification > glycosylation > N-linked glycosylation > dolichol-phosphate-glucose synthase (ALG5) (2):
ECA232G2013, ECA238G2661

Protein modification > glycosylation > N-linked glycosylation > dolichol-phosphate-linked oligosaccharide precursor assembly (15):
ECA236G1487 ECA240G0250 ECA247G0768 ECA236G1181 ECA233G4878 ECA238G4598 ECA234G2079 ECA232G4285 ECA248G3024 ECA232G2508 ECA233G5682 ECA240G4584 ECA232G3011 ECA236G4460 ECA238G1173

Protein modification > glycosylation > N-linked glycosylation > oligosaccharyl transferase (OST) complex (12):
ECA232G1948, ECA232G3005, ECA232G3839, ECA234G1503, ECA234G3589, ECA234G4064, ECA236G3831, ECA236G4263, ECA238G1291, ECA238G1708, ECA240G0094, ECA240G0984

Protein modification > glycosylation > N-linked glycosylation > complex N-glycan maturation (13):
ECA236G3940, ECA236G0403, ECA234G0898, ECA233G2626, ECA233G3904, ECA234G1180, ECA238G2186, ECA232G4191, ECA236G3626, ECA246G4064, ECA238G0311, ECA246G3822, ECA233G3512

Protein modification > glycosylation > N-linked glycosylation > paucimannosidic N-glycan formation (3):
ECA232G1166 ECA234G1558 ECA238G4792
